Gluconeogenesis in Pisolithus tinctorius Marx 270

Class: Carbohydrate biosynthesis. Proteins placed by automatic annotation (unreviewed entries).

Member: triose-phosphate isomerase (EC 5.3.1.1). Genes: M404DRAFT_994487 (A0A0C3PRW9), M404DRAFT_993252 (A0A0C3PXJ6)
  D-glyceraldehyde 3-phosphate = dihydroxyacetone phosphate [RHEA:18585]
Member: phosphoenolpyruvate carboxykinase (ATP) (EC 4.1.1.49). Genes: M404DRAFT_15540 (A0A0C3NUH8)
  oxaloacetate + ATP = phosphoenolpyruvate + ADP + CO2 [RHEA:18617]
Member: pyruvate carboxylase (EC 6.4.1.1). Genes: M404DRAFT_997975 (A0A0C3PHB7)
  hydrogencarbonate + pyruvate + ATP = oxaloacetate + ADP + phosphate + H(+) [RHEA:20844]
